Nucleotide metabolism > pyrimidines > catabolism > dihydopyrimidine aminohydrolase (PYD2)
Lonicera japonica, MapMan bin assignment (PLAZA 5.0)

Identifier: 6.2.4.4
Parent bin: Nucleotide metabolism > pyrimidines > catabolism

Genes assigned to this bin (2):
- Lj2A623G23
- Lj2C622G21
